A KEGG organism pathway
Organism: Olivibacter sp. LS-1 (Prokaryotes > Bacteria > Bacteroidota > Olivibacter)
Projected from a reference pathway through KEGG orthologs, so not all of it need apply to this organism.

[Genes]
- FKG96_13170: D-alanine--D-alanine ligase [K01921; EC 6.3.2.4]
- FKG96_21150: bifunctional UDP-N-acetylmuramoyl-tripeptide:D-alanyl-D-alanine ligase/alanine racemase [K01798; EC 5.1.1.1, 6.3.2.10]
- FKG96_03705: UDP-N-acetylmuramoyl-tripeptide--D-alanyl-D-alanine ligase [K01929; EC 6.3.2.10]
- FKG96_24235: phospho-N-acetylmuramoyl-pentapeptide-transferase [K01000; EC 2.7.8.13]
- murG (FKG96_24220): undecaprenyldiphospho-muramoylpentapeptide beta-N-acetylglucosaminyltransferase [K02563; EC 2.4.1.227]

The pathway described above: Vancomycin resistance - Olivibacter sp. LS-1
KEGG pathway oli01502
Class: Human Diseases > Drug resistance: antimicrobial

Vancomycin (VCM) is a glycopeptide antibiotic agent that inhibits the synthesis of peptidolgycan in the production of bacterial cell walls. It is active in most Gram-positive bacteria and acts by binding to the D-Ala-D-Ala C-terminus of pentapeptide, thus blocking the addition of subunits to the peptidoglycan backbone. The resistance to VCM was first described among enterococci in the late 1980s in Europe. Subsequently, vancomycin-resistant enteococci (VRE) have been observed in many countries. The genes encoding resistance are carried on plasmids that can tranfer themselves from cell to cell and on tranponsons that can jump from plamids to the chromosome. Up to now, at least six resistance operon types are characterized, namely VanA, VanB, VanC, VanD, VanE and VanG. The VanA and VanB operons are detected on plasmids or in the chromosome, whereas the rest are found in the chromosome. In addition, Streptomyces, which is non-pathogenic, non-glycopeptide-producing actinomycete, also shows high-level resistance to VCM. In Streptomyces, novel genes (vanK and vanJ) are characterized with no counterparts found in the resistance clusters of pathogenic bacteria. The expression of vancomycin resistance pathway is induced by the VanS-VanR two component system, and D-Ala-D-Lac or D-Ala-D-Ser dipsipeptides are formed in place of D-Ala-D-Ala dipeptide. Thus, VCM cannot bind to pentadepsipeptide[D-Lac] or pentadepsipeptide[D-Ser]. The D-Ala-D-Lac variation shows high levels of resistance to VCM, especially in VanA type, wheras the D-Ala-D-Ser variation shows low levels of resistance. The modified pepidoglycan can interact with cross-linking enzymes (PBPs), thus cell wall is successfully formed.
